A KEGG organism pathway
Organism: Bos taurus (cow) (Eukaryotes > Animals > Mammals > Artiodactyla)
Derived from the reference map by orthology, which does not show that the pathway is active here.

[Genes]
* KITLG (281885): kit ligand precursor [K05461]
* IL7 (280827): interleukin-7 precursor [K05431]
* IL4 (280824): interleukin-4 precursor [K05430]
* CSF2 (281095): granulocyte-macrophage colony-stimulating factor precursor [K05427]
* FLT3LG (282233): fms-related tyrosine kinase 3 ligand precursor [K05454]
* IL5 (280825): interleukin-5 precursor [K05428]
* CSF3 (281096): granulocyte colony-stimulating factor precursor [K05423]
* IL3 (280823): interleukin-3 precursor [K04736]
* IL6 (280826): interleukin-6 precursor [K05405]
* IL11 (100337295): interleukin-11 [K05417]
* IL1A (281250): interleukin-1 alpha precursor [K04383]
* IL1B (281251): interleukin-1 beta precursor [K04519]
* TNF (280943): tumor necrosis factor [K03156]
* CSF1 (281094): macrophage colony-stimulating factor 1 precursor [K05453]
* EPO (280784): erythropoietin precursor [K05437]
* THPO (538672): thrombopoietin precursor [K06854]
* CD34 (281051): hematopoietic progenitor cell antigen CD34 precursor [K06474]
* FLT3 (512700): receptor-type tyrosine-protein kinase FLT3 isoform X1 [K05092; EC 2.7.10.1]
* DNTT (281120): DNA nucleotidylexotransferase [K00977; EC 2.7.7.31]
* BOLA-DMA (282490): HLA class II histocompatibility antigen, DM alpha chain precursor [K06752]
* BOLA-DMB (282491): major histocompatibility complex, class II, DM beta precursor [K06752]
* BOLA-DOB (282493): HLA class II histocompatibility antigen, DO beta chain precursor [K06752]
* BOLA-DQA5 (282494): major histocompatibility complex, class II, DQ alpha 5 precursor [K06752]
* BOLA-DQB (282495): major histocompatibility complex, class II, DQ beta precursor [K06752]
* BOLA-DYB (282498): major histocompatibility complex, class II, DY beta precursor [K06752]
* BOLA-DQA2 (282535): major histocompatibility complex, class II, DQ alpha 2 [K06752]
* BOLA-DRB3 (282530): major histocompatibility complex, class II, DRB3 [K06752]
* BOLA-DOA (525727): HLA class II histocompatibility antigen, DO alpha chain precursor [K06752]
* BOLA-DRA (506214): major histocompatibility complex, class II, DR alpha precursor [K06752]
* BOLA-DQB1 (539241): boLa class II histocompatibility antigen, DQB*0101 beta chain precursor [K06752]
* 100848815: SLA class II histocompatibility antigen, DQ haplotype D alpha chain-like precursor [K06752]
* BOLA-DYA (282497): major histocompatibility complex, class II, DY alpha precursor [K06752]
* DSB (618722): MHC class II antigen DS beta [K06752]
* BOLA-DRB2 (538700): HLA class II histocompatibility antigen, DR beta 5 chain isoform X3 [K06752]
* CD44 (281057): CD44 antigen precursor [K06256]
* KIT (280832): mast/stem cell growth factor receptor Kit precursor [K05091; EC 2.7.10.1]
* IL2RA (281861): interleukin-2 receptor subunit alpha precursor [K05068]
* IL7R (521554): interleukin-7 receptor subunit alpha precursor [K05072]
* TFRC (504698): transferrin receptor protein 1 [K06503]
* CD38 (327677): ADP-ribosyl cyclase/cyclic ADP-ribose hydrolase 1 [K01242; EC 3.2.2.6, 2.4.99.20]
* CD7 (510073): T-cell antigen CD7 precursor [K06457]
* CD2 (497022): T-cell surface antigen CD2 precursor [K06449]
* CD5 (280745): T-cell surface glycoprotein CD5 precursor [K06455]
* CD1B (509004): CD1b molecule precursor [K06448]
* 509005: LOW QUALITY PROTEIN: T-cell surface glycoprotein CD1b-2 [K06448]
* CD1E (510832): T-cell surface glycoprotein CD1e, membrane-associated precursor [K06448]
* 515418: T-cell surface glycoprotein CD1a precursor [K06448]
* CD1B5 (521663): CD1b molecule-like precursor [K06448]
* CD1A (781011): T-cell surface glycoprotein CD1a isoform 1 precursor [K06448]
* 781726: T-cell surface glycoprotein CD1b-2 isoform X2 [K06448]
* 782367: antigen-presenting glycoprotein CD1d isoform X1 [K06448]
* 788175: antigen-presenting glycoprotein CD1d [K06448]
* 507767: LOW QUALITY PROTEIN: T-cell surface glycoprotein CD1b-1-like [K06448]
* CD1D (516046): CD1D antigen, d polypeptide [K06448]
* 512286: antigen-presenting glycoprotein CD1d [K06448]
* CD4 (407098): T-cell surface glycoprotein CD4 precursor [K06454]
* CD8A (281060): T-cell surface glycoprotein CD8 alpha chain precursor [K06458]
* CD8B (508633): T-cell surface glycoprotein CD8 beta chain precursor [K06459]
* CD3D (281053): T-cell surface glycoprotein CD3 delta chain precursor [K06450]
* CD3E (281054): T-cell surface glycoprotein CD3 epsilon chain precursor [K06451]
* CD3G (281055): T-cell surface glycoprotein CD3 gamma chain precursor [K06452]
* MME (536741): neprilysin [K01389; EC 3.4.24.11]
* CD9 (280746): CD9 antigen [K06460]
* CD19 (517359): B-lymphocyte antigen CD19 precursor [K06465]
* CD22 (514582): B-cell receptor CD22 isoform X2 [K06467]
* CD24 (767920): signal transducer CD24 [K06469]
* MS4A1 (505653): B-lymphocyte antigen CD20 [K06466]
* CR2 (407126): complement receptor type 2 precursor [K04012]
* CD37 (508751): leukocyte antigen CD37 [K06475]
* 524810: IgM precursor [K06856]
* 100300716: immunoglobulin heavy variable 4-38-2 [K06856]
* 100300806: immunoglobulin heavy variable 4-59 isoform X1 [K06856]
* 104968484: immunoglobulin heavy variable 4-59 [K06856]
* FCER2 (407106): low affinity immunoglobulin epsilon Fc receptor isoform X4 [K06468]
* CR1L (100138386): LOW QUALITY PROTEIN: complement component receptor 1-like protein [K04011]
* CSF2RA (100336606): uncharacterized protein CSF2RA isoform X1 [K05066]
* IL3RA (100299249): interleukin-3 receptor subunit alpha isoform X3 [K04737]
* 132342083: interleukin-3 receptor subunit alpha-like isoform X1 [K04737]
* 508441: myeloid cell surface antigen CD33 isoform X3 [K06473]
* CD33 (100138951): CD33 antigen-like precursor [K06473]
* IL4R (404154): interleukin-4 receptor subunit alpha precursor [K05071]
* IL6R (507359): interleukin-6 receptor subunit alpha precursor [K05055]
* FCGR1A (282227): high affinity immunoglobulin gamma Fc receptor I precursor [K06498]
* CSF1R (509418): macrophage colony-stimulating factor 1 receptor precursor [K05090; EC 2.7.10.1]
* ANPEP (404191): aminopeptidase N [K11140; EC 3.4.11.2]
* ITGAM (407124): integrin alpha-M precursor [K06461]
* CD14 (281048): monocyte differentiation antigen CD14 precursor [K04391]
* IL9R (618294): interleukin-9 receptor isoform X3 [K05073]
* IL1R1 (515640): interleukin-1 receptor type 1 precursor [K04386]
* IL1R2 (515700): interleukin-1 receptor type 2 precursor [K04387]
* CSF3R (132344945): granulocyte colony-stimulating factor receptor isoform X1 [K05061]
* IL5RA (615848): interleukin-5 receptor subunit alpha isoform X1 [K05067]
* EPOR (281144): erythropoietin receptor precursor [K05079]
* CD36 (281052): platelet glycoprotein 4 [K06259]
* 518526: platelet glycoprotein 4 [K06259]
* GYPA (617836): glycophorin-A precursor [K06575]
* CD55 (518609): complement decay-accelerating factor [K04006]
* CD59 (505574): CD59 glycoprotein precursor [K04008]
* IL11RA (508932): interleukin-11 receptor subunit alpha precursor [K05056]
* ITGB3 (282642): integrin beta-3 precursor [K06493]
* ITGA2B (515011): integrin alpha-IIb [K06476]
* GP9 (617668): platelet glycoprotein IX [K06263]
* GP1BA (504977): LOW QUALITY PROTEIN: platelet glycoprotein Ib alpha chain [K06261]
* GP5 (522692): platelet glycoprotein V [K06260]
* ITGA1 (535951): integrin alpha-1 isoform X1 [K06480]
* ITGA2 (281872): integrin alpha-2 precursor [K06481]
* ITGA3 (508490): integrin alpha-3 precursor [K06482]
* ITGA4 (282882): integrin alpha-4 precursor [K06483]
* ITGA5 (281873): integrin alpha-5 [K06484]
* ITGA6 (535043): integrin alpha-6 precursor [K06485]

This pathway is Hematopoietic cell lineage - Bos taurus (cow).
KEGG pathway bta04640
Class: Organismal Systems > Immune system

Blood-cell development progresses from a hematopoietic stem cell (HSC), which can undergo either self-renewal or differentiation into a multilineage committed progenitor cell: a common lymphoid progenitor (CLP) or a common myeloid progenitor (CMP). A CLP gives rise to the lymphoid lineage of white blood cells or leukocytes-the natural killer (NK) cells and the T and B lymphocytes. A CMP gives rise to the myeloid lineage, which comprises the rest of the leukocytes, the erythrocytes (red blood cells), and the megakaryocytes that produce platelets important in blood clotting. Cells undergoing these differentiation process express a stage- and lineage-specific set of surface markers. Therefore cellular stages are identified by the specific expression patterns of these genes.

[References]
* Janeway CA Jr et al. Immunobiology - International editon: The immune system in health and disease Harcourt Publishers Ltd, a subsidiary of Harcourt International Ltd (2001)
* Abe T. [Atlas of malignancies in hematopoietic organ - Morphology, immunology, chromosome and gene] (In Japanese) Nihonijishinhousya (2000)
* Rothenberg EV and Taghon T. Molecular genetics of T cell development. Annu Rev Immunol 23:601-49 (2005) doi:10.1146/annurev.immunol.23.021704.115737
* Ceredig R and Rolink T. A positive look at double-negative thymocytes. Nat Rev Immunol 2:888-97 (2002) doi:10.1038/nri937
* de Bruijn MF and Speck NA. Core-binding factors in hematopoiesis and immune function. Oncogene 23:4238-48 (2004) doi:10.1038/sj.onc.1207763
* Radtke F et al. Notch regulation of lymphocyte development and function. Nat Immunol 5:247-53 (2004) doi:10.1038/ni1045
* Spits H. Development of alphabeta T cells in the human thymus. Nat Rev Immunol 2:760-72 (2002) doi:10.1038/nri913
* Di Santo JP et al. The common cytokine receptor gamma chain and the pre-T cell receptor provide independent but critically overlapping signals in early alpha/beta T cell development. J Exp Med 189:563-74 (1999) PMID:9927518
* Mak TW et al. Knockout mice: a paradigm shift in modern immunology. Nat Rev Immunol 1:11-9 (2001) doi:10.1038/35095551
* Shapiro-Shelef M and Calame K. Regulation of plasma-cell development. Nat Rev Immunol 5:230-42 (2005) doi:10.1038/nri1572
* Maillard I et al. Notch and the immune system. Immunity 19:781-91 (2003) doi:10.1016/S1074-7613(03)00325-X
* Alpdogan O and van den Brink MR. IL-7 and IL-15: therapeutic cytokines for immunodeficiency. Trends Immunol 26:56-64 (2005) doi:10.1016/j.it.2004.11.002
